# Vitamin B6 metabolism - Aedoeadaptatus ivorii
KEGG pathway piv00750
Organism: Aedoeadaptatus ivorii (Prokaryotes > Bacteria > other Bacillota > Aedoeadaptatus)
Projected from a reference pathway through KEGG orthologs, so not all of it need apply to this organism.
Class: Metabolism > Metabolism of cofactors and vitamins

Reactions
* 2-Oxo-3-hydroxy-4-phosphobutanoate <=> O-Phospho-4-hydroxy-L-threonine. O-Phospho-4-hydroxy-L-threonine + 2-Oxoglutarate <=> 2-Oxo-3-hydroxy-4-phosphobutanoate + L-Glutamate (R05085, EC 2.6.1.52). Catalysed by phosphoserine aminotransferase: serC (NCTC13079_00268).
* O-Phospho-4-hydroxy-L-threonine => 4-Hydroxy-L-threonine. O-Phospho-4-hydroxy-L-threonine + H2O <=> 4-Hydroxy-L-threonine + Orthophosphate (R05086, EC 4.2.3.1). Catalysed by threonine synthase: thrC (NCTC13079_00563).
